Organism: Lolium perenne
Source: MapMan bin assignment (PLAZA 5.0)

CTU1-URM1 pathway (4):
V3.Lp_chr2_0G8946 V3.Lp_chr5_0G1910 V3.Lp_chr7_0.1G1362 V3.Lp_scaffold_665G38

MapMan bin: RNA processing > RNA modification > thiolation
Identifier: 16.5.5
Parent bin: RNA processing > RNA modification
Child terms with annotated genes: RNA processing > RNA modification > thiolation > CTU1-URM1 pathway (4)
